Pathway: Citrate cycle (TCA cycle) - Mycoplasma anserisalpingitidis
KEGG pathway mans00020
Organism: Mycoplasma anserisalpingitidis (Prokaryotes > Bacteria > Mycoplasmatota > Mycoplasma)
Genes are placed on KEGG's reference pathway by orthology. The organism may not use every step.
Only part of this genome's gene assignments is listed here.
Class: Metabolism > Carbohydrate metabolism

[Reactions]
- Enzyme N6-(dihydrolipoyl)lysine <=> Enzyme N6-(lipoyl)lysine. Enzyme N6-(dihydrolipoyl)lysine + NAD+ <=> Enzyme N6-(lipoyl)lysine + NADH + H+ (R07618, EC 1.8.1.4). Catalysed by dihydrolipoyl dehydrogenase: lpdA (FRW55_00575).
- Pyruvate + Thiamin diphosphate => 2-(alpha-Hydroxyethyl)thiamine diphosphate. Pyruvate + Thiamin diphosphate <=> 2-(alpha-Hydroxyethyl)thiamine diphosphate + CO2 (R00014, EC 1.2.4.1). Catalysed by pyruvate dehydrogenase E1 component subunit alpha: pdhA (FRW55_00560).
- 2-(alpha-Hydroxyethyl)thiamine diphosphate + Enzyme N6-(lipoyl)lysine <=> [Dihydrolipoyllysine-residue acetyltransferase] S-acetyldihydrolipoyllysine + Thiamin diphosphate (R03270, EC 1.2.4.1). Catalysed by pyruvate dehydrogenase E1 component subunit alpha: pdhA.
